DUMP biosynthesis in Zavarzinia aquatilis

Class: Pyrimidine metabolism. Proteins placed by automatic annotation (unreviewed entries).

Sub-pathway: dUMP from dCTP (dUTP route)
Step 1 of 2: dCTP deaminase (EC 3.5.4.13). Genes: dcd (DKG74_06345, A0A317EDT3)
  dCTP + H2O + H(+) = dUTP + NH4(+) [RHEA:22680]
